D-alanine biosynthesis in Cryptosporangium aurantiacum

Class: Amino-acid biosynthesis. Proteins placed by automatic annotation (unreviewed entries).

Sub-pathway: D-alanine from L-alanine
Step 1 of 1: alanine racemase (EC 5.1.1.1). Genes: SAMN05443668_105473 (A0A1M7QVS7)
  L-alanine = D-alanine [RHEA:20249]
